Organism: Pseudomonas thivervalensis. Proteins placed by automatic annotation (unreviewed entries).

Sub-pathway: D-ribose 5-phosphate from beta-D-ribopyranose
Step 1 of 2: D-ribose pyranase (EC 5.4.99.62). Genes: rbsD (CEQ51_09040, A0A2Z4ZPZ4)
  beta-D-ribopyranose = beta-D-ribofuranose [RHEA:25432]
Step 2 of 2: ribokinase (EC 2.7.1.15). Genes: rbsK (CEQ51_09045, A0A176NDM9)
  D-ribose + ATP = D-ribose 5-phosphate + ADP + H(+) [RHEA:13697]

Pathway: D-ribose degradation (carbohydrate metabolism) in Pseudomonas thivervalensis.
